EMBL GEMs Salinispora arenicola CNS 205: Membrane Metabolism
Organism: Salinispora arenicola CNS 205
10 reactions and 5 genes.
The model file names no subsystems; reactions are grouped by the subsystem or pathway that their identifiers have in BiGG, VMH, KEGG or MetaCyc, so a group may be only a fragment of its pathway.

1. FASm220
   3 H+ + (S)-Methylmalonyl-CoA + 2 NADPH + Arachidic acid -> CO2 + CoA + H2O + 2 NADP+ + Methyl behenic acid  (cytosol)
   Genes: WP_012182201.1

2. FASm240
   3 H+ + (S)-Methylmalonyl-CoA + 2 NADPH + Methyl behenic acid -> CO2 + CoA + H2O + 2 NADP+ + Dimethyl lignoceric acid  (cytosol)
   Genes: WP_012182201.1

3. FASm260
   3 H+ + (S)-Methylmalonyl-CoA + 2 NADPH + Dimethyl lignoceric acid -> CO2 + CoA + H2O + 2 NADP+ + Tri-methyl hexacosanoate  (cytosol)
   Genes: WP_012182201.1

4. FASm280
   3 H+ + (S)-Methylmalonyl-CoA + 2 NADPH + Tri-methyl hexacosanoate -> CO2 + CoA + H2O + 2 NADP+ + Tetra-methyl octacosanoate  (cytosol)
   Genes: WP_012182201.1

5. PDIMAS
   2 H+ + 2 Tetra-methyl octacosanoate + Phthiocerol A -> 2 H2O + Phthiocerol dimycocerosate A (Mtb)  (cytosol)

6. ARACHTA
   Acyl carrier protein + Arachidyl coenzyme A <-> CoA + Eicosanoyl-ACP (n-C20:0)  (cytosol)

7. PREPTHS
   14 H+ + 2 Malonyl-CoA + 2 (S)-Methylmalonyl-CoA + 10 NADPH + Eicosanoyl-ACP (n-C20:0) -> 2 CO2 + 4 CoA + 5 H2O + 10 NADP+ + Phthiocerol precursor bound ACP  (cytosol)
   Genes: WP_012182201.1 and WP_012182240.1 and WP_012182565.1 and WP_012184919.1 and WP_049772505.1

8. PREPHACPH
   H2O + Phthiocerol precursor bound ACP -> Acyl carrier protein + H+ + Phthiocerol precursor  (cytosol)

9. PHTHDLS
   H+ + Phthiocerol precursor -> CO2 + Phthiodolone  (cytosol)

10. PHTHS
   S-Adenosyl-L-methionine + NADPH + Phthiodolone -> S-Adenosyl-L-homocysteine + NADP+ + Phthiocerol A  (cytosol)